Phosphatidylethanolamine biosynthesis in Bacillus thuringiensis

Class: Phospholipid metabolism. Proteins placed by automatic annotation (unreviewed entries).

Sub-pathway: phosphatidylethanolamine from CDP-diacylglycerol
Step 2 of 2: phosphatidylserine decarboxylase (EC 4.1.1.65). Genes: psd (CAB88_22270, A0A1B1LC49)
  a 1,2-diacyl-sn-glycero-3-phospho-L-serine + H(+) = a 1,2-diacyl-sn-glycero-3-phosphoethanolamine + CO2 [RHEA:20828]
